Arginine biosynthesis - Cyanobium sp. NIES-981
KEGG pathway cyi00220
Organism: Cyanobium sp. NIES-981 (Prokaryotes > Bacteria > Cyanobacteriota > Cyanobium)
Projected from a reference pathway through KEGG orthologs, so not all of it need apply to this organism.
Class: Metabolism > Amino acid metabolism

Ornithine biosynthesis, glutamate => ornithine (module M00028, complete in this genome)
1. L-Glutamate => N-Acetyl-L-glutamate. Acetyl-CoA + L-Glutamate <=> CoA + N-Acetyl-L-glutamate (R00259, EC 2.3.1.1). Catalysed by glutamate N-acetyltransferase / amino-acid N-acetyltransferase: argJ (CBM981_2084).
2. N-Acetyl-L-glutamate => N-Acetyl-L-glutamate 5-phosphate. ATP + N-Acetyl-L-glutamate <=> ADP + N-Acetyl-L-glutamate 5-phosphate (R02649, EC 2.7.2.8). Catalysed by acetylglutamate kinase: argB (CBM981_0801).
3. N-Acetyl-L-glutamate 5-phosphate => N-Acetyl-L-glutamate 5-semialdehyde. N-Acetyl-L-glutamate 5-semialdehyde + Orthophosphate + NADP+ <=> N-Acetyl-L-glutamate 5-phosphate + NADPH + H+ (R03443, EC 1.2.1.38). Catalysed by N-acetyl-gamma-glutamyl-phosphate reductase: argC (CBM981_0495).
4. N-Acetyl-L-glutamate 5-semialdehyde => N-Acetylornithine. N-Acetylornithine + 2-Oxoglutarate <=> N-Acetyl-L-glutamate 5-semialdehyde + L-Glutamate (R02283, EC 2.6.1.11). Catalysed by acetylornithine/N-succinyldiaminopimelate aminotransferase: argD (CBM981_1345).
5. N-Acetylornithine <=> L-Ornithine. N-Acetylornithine + L-Glutamate <=> L-Ornithine + N-Acetyl-L-glutamate (R02282, EC 2.3.1.35). Catalysed by glutamate N-acetyltransferase / amino-acid N-acetyltransferase: argJ.

Arginine biosynthesis, ornithine => arginine (module M00844, complete in this genome)
1. Carbamoyl phosphate + L-Ornithine => L-Citrulline. Carbamoyl phosphate + L-Ornithine <=> Orthophosphate + L-Citrulline (R01398, EC 2.1.3.3). Catalysed by ornithine carbamoyltransferase: argF (CBM981_2731).
2. L-Citrulline + L-Aspartate => N-(L-Arginino)succinate. ATP + L-Citrulline + L-Aspartate <=> AMP + Diphosphate + N-(L-Arginino)succinate (R01954, EC 6.3.4.5). Catalysed by argininosuccinate synthase: argG (CBM981_2437).
3. N-(L-Arginino)succinate => L-Arginine + Fumarate. N-(L-Arginino)succinate <=> Fumarate + L-Arginine (R01086, EC 4.3.2.1). Catalysed by argininosuccinate lyase: argH (CBM981_2405).

Ornithine-ammonia cycle (module M00978, partly present)
1. Ammonia => L-Glutamine. ATP + L-Glutamate + Ammonia <=> ADP + Orthophosphate + L-Glutamine (R00253, EC 6.3.1.2). Catalysed by glutamine synthetase: glnT (CBM981_0307), glnT (CBM981_0316), glnA (CBM981_0508), glnA (CBM981_0650), glnA (CBM981_1129).
2. L-Glutamine => Carbamoyl phosphate. 2 ATP + L-Glutamine + HCO3- + H2O <=> 2 ADP + Orthophosphate + L-Glutamate + Carbamoyl phosphate (R00575, EC 6.3.5.5). Catalysed by carbamoyl-phosphate synthase large subunit: carB (CBM981_1101); carbamoyl-phosphate synthase small subunit: carA (CBM981_0697).
3. Carbamoyl phosphate => L-Citrulline. Reaction R01398 (argF), as in step 1 of module M00844.
4. L-Citrulline => N-(L-Arginino)succinate. Reaction R01954 (argG), as in step 2 of module M00844.
5. N-(L-Arginino)succinate => L-Arginine. Reaction R01086 (argH), as in step 3 of module M00844.
6. L-Arginine => CO2 + Ammonia. Reaction R13308. No gene is listed for this step.

Further reactions
  L-Glutamine => Ammonia. L-Glutamine + H2O <=> L-Glutamate + Ammonia (R00256, EC 3.5.1.2, 6.3.5.5). Catalysed by glutaminase: CBM981_1353; carbamoyl-phosphate synthase large subunit: carB; carbamoyl-phosphate synthase small subunit: carA; phosphoribosylformylglycinamidine synthase subunit PurQ / glutaminase: purQ (CBM981_0597).
  Urea => Ammonia + HCO3-. Urea + 2 H2O <=> HCO3- + 2 Ammonia (R13420, EC 3.5.1.5). Catalysed by urease subunit alpha: ureC (CBM981_2482); urease subunit beta: ureB (CBM981_2483); urease subunit gamma: ureA (CBM981_2484).
  2-Oxoglutarate => L-Glutamate. L-Aspartate + 2-Oxoglutarate <=> Oxaloacetate + L-Glutamate (R00355, EC 2.6.1.1). Catalysed by aspartate aminotransferase: aspC (CBM981_0211).

Modules complete in this genome
  Ornithine biosynthesis, glutamate => ornithine (M00028)
  Arginine biosynthesis, ornithine => arginine (M00844)
